NLRC3
Organism: Homo sapiens
Evidence: text mining, prediction, high-throughput screens or automatic expansion of pathway diagrams; not curated as such by hand
Identifier: Q7RTR2
Protein name: NLR family CARD domain-containing protein 3

Text-mined or predicted regulation:
1. Transcription factors without a cited paper, each regulates transcription of NLRC3: AR, E2F1, EGR1, ETS1, PRDM14, TFAP2C [PAZAR, DoRothEA confidence D]; LEF1 [ReMap, DoRothEA confidence D]